UDP-N-acetyl-alpha-D-glucosamine biosynthesis in Rhodoferax lacus

Class: Nucleotide-sugar biosynthesis. Proteins placed by automatic annotation (unreviewed entries).

Sub-pathway: UDP-N-acetyl-alpha-D-glucosamine from N-acetyl-alpha-D-glucosamine 1-phosphate
Step 1 of 1: UDP-N-acetylglucosamine diphosphorylase (EC 2.7.7.23); glucosamine-1-phosphate N-acetyltransferase (EC 2.3.1.157). Genes: glmU (DIC66_14755, A0A3E1RCA9)
  N-acetyl-alpha-D-glucosamine 1-phosphate + UTP + H(+) = UDP-N-acetyl-alpha-D-glucosamine + diphosphate [RHEA:13509]
  alpha-D-glucosamine 1-phosphate + acetyl-CoA = N-acetyl-alpha-D-glucosamine 1-phosphate + CoA + H(+) [RHEA:13725]
